EMBL GEMs Roseovarius halotolerans CECT 8110, a genome-scale metabolic model of Roseovarius halotolerans CECT 8110: subsystems with one or two reactions
The model file names no subsystems; reactions are grouped by the subsystem or pathway that their identifiers have in BiGG, VMH, KEGG or MetaCyc, so a group may be only a fragment of its pathway.

Benzoate degradation
- CoA + 3-Oxoadipyl-CoA → Acetyl-CoA + Succinyl-CoA in the cytosol. 3-oxoadipyl-CoA thiolase (EC 2.3.1.174), encoded by WP_085817357.1 or WP_085818778.1.

Urea cycle and metabolism of amino groups
- 4-Aminobutanal + H2O + NADP+ → 4-Aminobutanoate + 2 H+ + NADPH in the cytosol. 4-Aminobutyraldehyde:NAD+ oxidoreductase (EC 1.2.1.3), encoded by WP_085816145.1.

Aromatic Compounds Degradation, B Ketoadipate pathway
- 4-Hydroxybenzoate + H+ + NADPH + O2 → H2O + NADP+ + 3,4-Dihydroxybenzoate in the cytosol. 4 hydroxybenzoate NADPHoxygen oxidoreductase  3 hydroxylating (EC 1.14.13.33), encoded by WP_085816947.1.

Aminosugars metabolism
- N-Acetyl-D-glucosamine 6-phosphate ⇌ N-Acetyl-D-glucosamine 1-phosphate in the cytosol. Phosphoacetylglucosamine mutase (EC 5.4.2.3), no gene assigned.

Carbohydrate Metabolism
- (S)-2-Acetolactate + H+ → CO2 + R Acetoin in the cytosol. Acetolactate decarboxylase (EC 4.1.1.5), no gene assigned.

Propanoate metabolism
- ATP + CoA + Propionate (n-C3:0) → AMP + Propanoyl-CoA + Diphosphate in the cytosol. Acetyl-CoA synthase (propionate) (EC 6.2.1.17), encoded by WP_085817950.1 or WP_085818313.1.
- ATP + Bicarbonate + Propanoyl-CoA → ADP + H+ + (S)-Methylmalonyl-CoA + Phosphate in the cytosol. Propionyl-CoA carboxylase (EC 6.4.1.3), encoded by WP_085818186.1.

Pyruvate Met
- Acetyl phosphate + H2O → Acetate + H+ + Phosphate in the cytosol. Acylphosphatase (2) (EC 3.6.1.7), encoded by WP_085818324.1.

Nucleotides
- DAMP + DATP ⇌ 2 DADP in the cytosol. Adenylate kinase (d form), encoded by WP_085818440.1.
- ATP + H+ + Sulfate → Adenosine 5'-phosphosulfate + Diphosphate in the cytosol. Sulfate adenylyltransferase (EC 2.7.7.4), encoded by WP_085817208.1.

Purine metabolism (De novo)
- 5-amino-1-(5-phospho-D-ribosyl)imidazole + ATP + CO2 + H2O → 5-amino-1-(5-phospho-D-ribosyl)imidazole-4-carboxylate + ADP + 2 H+ + Phosphate in the cytosol. Phosphoribosylaminoimidazole carboxylase  ATP dependent, encoded by WP_085817212.1 and WP_085817213.1.

IMP Biosynthesis
- 5-amino-1-(5-phospho-D-ribosyl)imidazole + CO2 ⇌ 5-amino-1-(5-phospho-D-ribosyl)imidazole-4-carboxylate + H+ in the cytosol. Phosphoribosylaminoimidazole carboxylase (EC 4.1.1.21), encoded by WP_085817212.1 and WP_085817213.1.

Stickland Reaction
- 2-Oxoglutarate + D-Alanine ⇌ D-Glutamate + Pyruvate in the cytosol. D-alanine transaminase (EC 2.6.1.21), encoded by WP_085819081.1.

Glycerolipid metabolism
- D-Glyceraldehyde + H+ + NADPH → Glycerol + NADP+ in the cytosol. Alcohol dehydrogenase  glycerol  NADP (EC 1.1.1.72), encoded by WP_085815955.1.
- D-Glyceraldehyde + H2O + NAD+ → (R)-Glycerate + 2 H+ + NADH in the cytosol. D-Glyceraldehyde dehydrogenase (EC 1.2.1.3), encoded by WP_085816145.1 or WP_085817420.1.

Redox Metabolism
- Formaldehyde + H2O + NAD+ → Formate + 2 H+ + NADH in the cytosol. Aldehyde dehydrogenase  formaldehyde  NAD (EC 1.2.1.46), encoded by WP_085816140.1 or WP_085817420.1.

Ubiquinone Biosynthesis
- 2-Demethylmenaquinone 8 + S-Adenosyl-L-methionine + H+ → S-Adenosyl-L-homocysteine + Menaquinol 8 in the cytosol. S-adenosylmethione:2-demthylmenaquinone methyltransferase (menaquinone 8), encoded by WP_085817244.1.

Alternate Carbon and Nitrogen source, Amines and Polyamines Metabolism
- Betaine aldehyde + H2O + NADP+ → Glycine betaine + 2 H+ + NADPH in the cytosol. Betaine-aldehyde dehydrogenase (EC 1.2.1.8), encoded by WP_085817329.1 or WP_085817420.1.
- H2O + Choline sulfate → Choline + H+ + Sulfate in the cytosol. CHOLINE-SULFATASE-RXN (EC 3.1.6.6), encoded by WP_085817330.1.

Glycerolipid Synthesis
- H2O + CDP-Diacylglycerol Hp specific → CMP + 2 H+ + Phosphatidic acid Hp specific in the cytosol. CDAPPA HP (EC 3.6.1.26), no gene assigned.
- CTP + H+ + Phosphatidic acid Hp specific ⇌ Diphosphate + CDP-Diacylglycerol Hp specific in the cytosol. DASYN HP (EC 2.7.7.41), encoded by WP_085816718.1.

Folate biosynthesis
- Dihydroneopterin → Glycolaldehyde + 2 Amino 4 hydroxy 6 hydroxymethyl 7 8 dihydropteridine in the cytosol. Dihydroneopterin aldolase, no gene assigned.
- 4-Aminobenzoate + 2 Amino 4 hydroxy 6 hydroxymethyl 7 8 dihydropteridine → Dihydropteroate + H2O in the cytosol. Dihydropteroate synthase, encoded by WP_085816200.1.

Riboflavin metabolism
- GTP + 3 H2O → Formate + 2 H+ + Diphosphate + 2 5 Diamino 6 hydroxy 4 5 phosphoribosylamino pyrimidine in the cytosol. GTP cyclohydrolase II, encoded by WP_085818003.1.
- H+ + H2O + 2 5 Diamino 6 hydroxy 4 5 phosphoribosylamino pyrimidine → 5-Amino-6-(5'-phosphoribosylamino)uracil + Ammonium in the cytosol. Diaminohydroxyphosphoribosylaminopyrimidine deaminase, encoded by WP_085816932.1.

Fatty Acid Metabolism
- 3 H+ + Malonyl-CoA + 2 NADPH + Octadecanoate (n-C18:0) → CO2 + CoA + H2O + 2 NADP+ + Arachidic acid in the cytosol. FAS200, no gene assigned.

Methane metabolism
- Formate + NAD+ → CO2 + NADH in the cytosol. Formate dehydrogenase (EC 1.2.1.2), encoded by WP_085816077.1 and WP_085816078.1 and WP_085816079.1 and WP_085816081.1.

Photosynthesis
- H+ + NADP+ + 2 Reduced ferredoxin ⇌ NADPH + 2 Oxidized ferredoxin in the cytosol. Ferredoxin---NADP+ reductase (EC 1.18.1.2), no gene assigned.

Glycolysis
- FAD [cytosol] + D-Gluconate [periplasm] ⇌ FADH2 [cytosol] + 2-Dehydro-D-gluconate [periplasm]. GADktpp (EC 1.1.99.3), no gene assigned.

Galactose metabolism
- H2O + Tryptophanyl-beta-D-glucuronide → D-Glucuronate + H+ + L-Tryptophan in the cytosol. Beta-glucuronidase (tryptophanyl), no gene assigned.
- L-Tryptophan + UDP-D-glucuronate ⇌ UDP + Tryptophanyl-beta-D-glucuronide in the cytosol. Glucuronosyltransferase (tryptophanyl), no gene assigned.

Putative Transporters
- 4-Aminobutanoate [cytosol] + L-Glutamate [extracellular space] ⇌ L-Glutamate [cytosol] + 4-Aminobutanoate [extracellular space]. 4-aminobutyrate/glutamate antiport, no gene assigned.

Glyoxylate Metabolism
- Glyoxylate + H+ + NADH → Glycolate + NAD+ in the cytosol. Glycolate dehydrogenase (NAD) (EC 1.1.1.79), encoded by WP_085817184.1 or WP_085818673.1 or WP_085818928.1.
- Glyoxylate + H+ + NADPH → Glycolate + NADP+ in the cytosol. Glycolate dehydrogenase (NADP) (EC 1.1.1.79), encoded by WP_085817184.1 or WP_085818673.1.

Calvin cycle/Pentose phosphate pathway
- (R)-S-Lactoylglutathione ⇌ Reduced glutathione + Methylglyoxal in the cytosol. Glyoxalase I; Ni-dependent (EC 4.4.1.5), no gene assigned.

Glutathione metabolism
- 2 Reduced glutathione + Hydrogen peroxide → Oxidized glutathione + 2 H2O in the cytosol. Glutathione peridoxase (EC 1.11.1.9), encoded by WP_085818702.1.
- ATP + 2 H2O + 5-Oxoproline → ADP + L-Glutamate + H+ + Phosphate in the cytosol. 5-Oxoproline amidohydrolase (ATP-hydrolysing) (ir) (EC 3.5.2.9), encoded by WP_085819216.1 or WP_085819217.1.

Terpenoid backbone biosynthesis
- Hydroxymethylglutaryl CoA → Acetoacetate + Acetyl-CoA in the cytosol. Hydroxymethylglutaryl-CoA lyase (EC 4.1.3.4), encoded by WP_085817944.1.

Fatty acid elongation
- Acetyl-CoA + 20 H+ + 7 Malonyl-CoA + 14 NADPH → 7 CO2 + 8 CoA + 6 H2O + Hexadecanoate (n-C16:0) + 14 NADP+ in the cytosol. B-ketoacyl synthetase (palmitate, n-C16:0) (EC 2.3.1.85), encoded by WP_085816680.1 and WP_085816842.1.

Channel-type facilitator
- Potassium [cytosol] + H+ [extracellular space] → H+ [cytosol] + Potassium [extracellular space]. Potassium transport out via proton antiport, encoded by WP_085816487.1 or WP_085816488.1 or WP_085816489.1 or WP_085816491.1 or WP_085816492.1.

Fructose and mannose metabolism
- GTP + H+ + D-Mannose 1-phosphate → GDP-D-mannose + Diphosphate in the cytosol. Mannose 1 phosphate guanylyltransferase (EC 2.7.7.13), encoded by WP_085817624.1.

Inositol phosphate metabolism
- D-Glucose 6-phosphate → 1D-myo-Inositol 1-phosphate in the cytosol. Myo Inositol 1 phosphate synthase (EC 5.5.1.4), no gene assigned.

1 2 Propanediol Catabolism
- CoA + NAD+ + Propanal ⇌ H+ + NADH + Propanoyl-CoA in the cytosol. Methylmalonate-semialdehyde dehydrogenase (propanol) (EC 1.2.1.87), encoded by WP_085816451.1.

Inositol Metabolism
- CoA + Malonate semialdehyde + NAD+ → Acetyl-CoA + CO2 + NADH in the cytosol. Methylmalonate-semialdehyde dehydrogenase (malonic semialdehyde) (EC 1.2.1.27), encoded by WP_085816451.1.

Mannitol Metabolism
- NAD+ + D-Mannitol → D-Fructose + H+ + NADH in the cytosol. Mannitol dehydrogenase (fructose) (EC 1.1.1.67), no gene assigned.
- NAD+ + D-Mannitol ⇌ H+ + D-Mannose + NADH in the cytosol. Mannitol dehydrogenase (EC 1.1.1.255), no gene assigned.

Other
- H+ + Ammonia ⇌ Ammonium in the cytosol. Ammomnium proton dissociation, spontaneous (no gene).

Biomass and maintenance functions
- ATP + H2O → ADP + H+ + Phosphate in the cytosol. Nucleoside-triphosphatase (ATP) (EC 3.6.4.9), encoded by WP_085817689.1 or WP_085818599.1.
- ATP + H2O → ADP + H+ + Phosphate in the cytosol. ATP maintenance requirement (EC 3.6.1.15, 3.6.1.3, 3.6.1.5), spontaneous (no gene).

Gluconeogenesis
- H+ + Pyruvate + Lipoamide → CO2 + S-Acetyldihydrolipoamide in the cytosol. Pyruvate dehydrogenase (lipoamide) (EC 1.2.4.1), encoded by WP_085816443.1 or WP_085818225.1 or WP_085818890.1.
- CoA + S-Acetyldihydrolipoamide ⇌ Acetyl-CoA + Dihydrolipoamide in the cytosol. Pyruvate dehydrogenase (dihydrolipoamide) reversible (EC 2.3.1.12), encoded by WP_085818895.1.

Respiration
- ATP + Diphosphate → ADP + Inorganic triphosphate in the cytosol. Polyphosphate kinase, encoded by WP_085818170.1 or WP_085818497.1.
- ATP + Phosphate → ADP + Diphosphate in the cytosol. Polyphosphate kinase, encoded by WP_085818497.1.

Vitamin B6 metabolism
- O2 + Pyridoxine → Hydrogen peroxide + Pyridoxal in the cytosol. Pyridoxine oxidase (EC 1.4.3.5), encoded by WP_085818461.1.

Pyridoxine Metabolism
- 2 Hydrogen peroxide + Pyridoxamine → 2 H2O + Ammonium + 0.5 O2 + Pyridoxal in the cytosol. Pyridoxal oxidase (EC 1.4.3.5), encoded by WP_085818461.1.

Alanine, aspartate and glutamate metabolism
- Pyruvate + L-Serine ⇌ L-Alanine + Hydroxypyruvate in the cytosol. Serine-pyruvate aminotransferase (EC 2.6.1.51), encoded by WP_085816196.1 or WP_085816484.1.

Oxidoreduction of electron transfer metabolites
- H+ + NADPH + Succinyl-CoA ⇌ CoA + NADP+ + Succinic semialdehyde in the cytosol. Succinyl-coA reductase (NADPH) (EC 1.2.1.76), encoded by WP_085818968.1.

SUCC transport
- ATP [cytosol] + H2O [cytosol] + Succinate [extracellular space] → ADP [cytosol] + H+ [cytosol] + Phosphate [cytosol] + Succinate [cytosol]. Succinate transport via ABC system, encoded by WP_085816914.1.

Cofactor and Prosthetic Group Metabolism
- Hydrogen peroxide + Reduced thioredoxin → 2 H2O + Oxidized thioredoxin in the cytosol. Hydrogen peroxide reductase (thioredoxin) (EC 1.11.1.16), encoded by (WP_085816438.1 and WP_085817626.1) or (WP_085816438.1 and WP_085818001.1).

Thiamine metabolism
- H2O + Thiamin → 4-Amino-5-hydroxymethyl-2-methylpyrimidine + 4-Methyl-5-(2-hydroxyethyl)-thiazole + H+ in the cytosol. Thiaminase (EC 3.5.99.2), encoded by WP_085815971.1.

Tryptophan metabolism
- 2-Oxoglutarate + L-Tryptophan ⇌ L-Glutamate + Indolepyruvate in the cytosol. Tryptophan transaminase (EC 2.6.1.27), encoded by WP_085816495.1 or WP_085817510.1 or WP_085817883.1 or WP_085818955.1.

UREA CYCLE
- 2 H+ + H2O + Urea → CO2 + 2 Ammonium in the cytosol. Urease (EC 3.5.1.5), no gene assigned.

Transport, ABC system
- ATP [cytosol] + H2O [cytosol] + Urea [periplasm] → ADP [cytosol] + H+ [cytosol] + Phosphate [cytosol] + Urea [cytosol]. Urea transport via ABC system (periplasm), encoded by WP_085816235.1 and WP_085816673.1 and WP_085817369.1 and WP_085817411.1 and WP_085817818.1.